cyclophosphamide pharmacokinetics pathway
Chlorocebus sabaeus, Rat Genome Database Pathway Ontology annotations

The pathway of processing - absorption, distribution, metabolism or elimination - of cyclophosphamide. It is a prodrug that has to be converted to its metabolite - 4-hydroxy cyclophosphamide, to exhibit chemotherapeutic activity. Genetic variations can result in changes in the availability of the drug.

Identifier: PW:0002108
Parent terms: is a cyclophosphamide drug pathway
Evidence codes: ISO sequence orthology

Genes annotated directly: ISO from SMPDB (8):
- CYP2C9 (cytochrome P450 family 2 subfamily C member 9)
- GSTM1 (glutathione S-transferase mu 1)
- CYP3A4 (cytochrome P450 family 3 subfamily A member 4)
- CYP2C19 (cytochrome P450 family 2 subfamily C member 19)
- CYP2C8 (cytochrome P450 family 2 subfamily C member 8)
- CYP2B6 (cytochrome P450 family 2 subfamily B member 6)
- ALDH3A1 (aldehyde dehydrogenase 3 family member A1)
- ALDH1A1 (aldehyde dehydrogenase 1 family member A1)
